Histidine biosynthesis in Chordicoccus furentiruminis MP1D12

Genome GCF_019355395.1 (Clostridia); 10 of 11 orthologous groups present.

- PrsA, Phosphoribosylpyrophosphate synthetase (COG0462; EC 2.7.6.1): G4C92_RS00750 (WP_274940730.1, 405 aa), G4C92_RS09000 (WP_274941988.1, 394 aa)
  D-ribose 5-phosphate + ATP = 5-phospho-alpha-D-ribose 1-diphosphate + AMP + H(+)
- HisG, ATP phosphoribosyltransferase (COG0040; EC 2.4.2.17): G4C92_RS00515 (WP_274940683.1, 211 aa)
  1-(5-phospho-beta-D-ribosyl)-ATP + diphosphate = 5-phospho-alpha-D-ribose 1-diphosphate + ATP
- HisI2, Phosphoribosyl-ATP pyrophosphohydrolase (COG0140; EC 3.6.1.31): G4C92_RS00500 (WP_274940680.1, 426 aa)
  1-(5-phospho-beta-D-ribosyl)-ATP + H2O = 1-(5-phospho-beta-D-ribosyl)-5'-AMP + diphosphate + H(+)
- HisI1, Phosphoribosyl-AMP cyclohydrolase (COG0139; EC 3.5.4.19): G4C92_RS00500 (WP_274940680.1, 426 aa)
  1-(5-phospho-beta-D-ribosyl)-5'-AMP + H2O = 1-(5-phospho-beta-D-ribosyl)-5-[(5-phospho-beta-D-ribosylamino)methylideneamino]imidazole-4-carboxamide
- HisA, Phosphoribosylformimino-5-aminoimidazole carboxamide ribonucleotide (ProFAR) isomerase (COG0106; EC 5.3.1.16): G4C92_RS04920 (WP_274941474.1, 261 aa)
  1-(5-phospho-beta-D-ribosyl)-5-[(5-phospho-beta-D-ribosylamino)methylideneamino]imidazole-4-carboxamide = 5-[(5-phospho-1-deoxy-D-ribulos-1-ylimino)methylamino]-1-(5-phospho-beta-D-ribosyl)imidazole-4-carboxamide
- HisF, Imidazole glycerol-phosphate, synthase subunit (COG0107; EC 4.3.2.10): G4C92_RS00500 (WP_274940680.1, 426 aa), G4C92_RS14205 (WP_274940472.1, 253 aa)
  5-[(5-phospho-1-deoxy-D-ribulos-1-ylimino)methylamino]-1-(5-phospho-beta-D-ribosyl)imidazole-4-carboxamide + L-glutamine = D-erythro-1-(imidazol-4-yl)glycerol 3-phosphate + 5-amino-1-(5-phospho-beta-D-ribosyl)imidazole-4-carboxamide + L-glutamate + H(+)
- HisH, Imidazole glycerol-phosphate synthase, glutamine amidotransferase subunit (COG0118; EC 4.3.2.10): G4C92_RS14200 (WP_274940471.1, 202 aa)
  5-[(5-phospho-1-deoxy-D-ribulos-1-ylimino)methylamino]-1-(5-phospho-beta-D-ribosyl)imidazole-4-carboxamide + L-glutamine = D-erythro-1-(imidazol-4-yl)glycerol 3-phosphate + 5-amino-1-(5-phospho-beta-D-ribosyl)imidazole-4-carboxamide + L-glutamate + H(+)
- HisB2, Imidazole glycerol-phosphate dehydratase (COG0131; EC 4.2.1.19): G4C92_RS00505 (WP_274940681.1, 196 aa)
  D-erythro-1-(imidazol-4-yl)glycerol 3-phosphate = 3-(imidazol-4-yl)-2-oxopropyl phosphate + H2O
- HIS2, Histidinol phosphatase, PHP family (COG1387; EC 3.1.3.15): G4C92_RS09685 (WP_009322360.1, 262 aa), G4C92_RS09855 (WP_274939687.1, 245 aa), G4C92_RS12280 (WP_274940121.1, 259 aa), G4C92_RS12410 (WP_274940147.1, 320 aa), G4C92_RS13925 (WP_274940422.1, 269 aa)
  L-histidinol phosphate + H2O = L-histidinol + phosphate
- HisD, Histidinol dehydrogenase (COG0141; EC 1.1.1.23): G4C92_RS00510 (WP_274940682.1, 437 aa)
  L-histidinol + 2 NAD(+) + H2O = L-histidine + 2 NADH + 3 H(+)
Not found in this genome: HisB1/GmhB (COG0241)
